A KEGG organism pathway
Organism: Dermabacter jinjuensis (Prokaryotes > Bacteria > Actinomycetota > Dermabacter)
Derived from the reference map by orthology, which does not show that the pathway is active here.

## Reactions
  di-trans,poly-cis-Undecaprenyl diphosphate => di-trans,poly-cis-Undecaprenyl phosphate. di-trans,poly-cis-Undecaprenyl diphosphate + H2O <=> di-trans,poly-cis-Undecaprenyl phosphate + Orthophosphate (R05627, EC 3.6.1.27). Catalysed by undecaprenyl-diphosphatase: COP05_05610.
  UDP-N-acetyl-D-glucosamine + di-trans,poly-cis-Undecaprenyl phosphate => N-Acetyl-alpha-D-glucosaminyl-diphospho-ditrans,octacis-undecaprenol. UDP-N-acetyl-D-glucosamine + di-trans,poly-cis-Undecaprenyl phosphate <=> N-Acetyl-alpha-D-glucosaminyl-diphospho-ditrans,octacis-undecaprenol + UMP (R12859, EC 2.7.8.33). Catalysed by UDP-GlcNAc:undecaprenyl-phosphate/decaprenyl-phosphate GlcNAc-1-phosphate transferase: COP05_04240.
  UDP-D-glucose + 1,2-Diacyl-sn-glycerol => alpha-Glc-DAG. UDP-D-glucose + 1,2-Diacyl-sn-glycerol <=> UDP + alpha-Glc-DAG (R12902, EC 2.4.1.337). Catalysed by 1,2-diacylglycerol 3-alpha-glucosyltransferase: COP05_06880.
  UDP-D-galactose + alpha-Glc-DAG => GalGlc-DAG. UDP-D-galactose + alpha-Glc-DAG <=> UDP + GalGlc-DAG (R12903, EC 2.4.1.-). Catalysed by 1,2-diacylglycerol-3-alpha-glucose alpha-1,2-galactosyltransferase: COP05_06890.

## Other genes on the map
  COP05_02455: transcriptional regulator [K01005; EC 2.7.8.-]

The pathway described above: Teichoic acid biosynthesis - Dermabacter jinjuensis
KEGG pathway djj00552
Class: Metabolism > Glycan biosynthesis and metabolism
